formaldehyde oxidation II (glutathione-dependent)

Organism: Brachypodium distachyon
Source: BrachypodiumCyc table of 20230103 (computationally predicted pathway/genome database)

Identifier: PWY-1801
Synonyms: formaldehyde oxidation II (GSH-dependent)
Pathway class: Formaldehyde Oxidation
Evidence in the reference record: experimental

Summary (from the reference record of this pathway):
This pathway is required for the detoxification of formaldehyde and occurs in both bacteria and eukaryotes. Two enzymes involved in this pathway have been characterized in Arabidopsis thaliana: S-formylglutathione hydrolase [PMID 11888210] and glutathione-dependent formaldehyde dehydrogenase [PMID 8944774, 17087482].

Reactions in order:
1. formaldehyde + glutathione => S-(hydroxymethyl)glutathione (EC 4.4.1.22; RXN-2961; spontaneous)
2. S-(hydroxymethyl)glutathione + NAD(P)+ => S-formylglutathione + NAD(P)H + H+ (EC 1.1.1.284; RXN-2962)
   enzyme: S-(hydroxymethyl)glutathione dehydrogenase, encoded by Bradi3g55220
3. S-formylglutathione + H2O => H+ + formate + glutathione (EC 3.1.2.12; S-FORMYLGLUTATHIONE-HYDROLASE-RXN)
   enzyme: S-formylglutathione hydrolase, encoded by Bradi2g60400

Genes (2): Bradi3g55220, Bradi2g60400
